# Enzyme classification > EC_2 transferases > EC_2.7 transferase transferring phosphorus-containing group

Organism: Vaccinium macrocarpon
Source: MapMan bin assignment (PLAZA 5.0)

Genes assigned to this bin (341):
vmacro00055, vmacro00056, vmacro00248, vmacro00252, vmacro00262, vmacro00273, vmacro00399, vmacro00400, vmacro00475, vmacro00785, vmacro00797, vmacro01025, vmacro01037, vmacro01097, vmacro01414, vmacro01415, vmacro01476, vmacro01606, vmacro01695, vmacro01710, vmacro01886, vmacro01891, vmacro01895, vmacro02179, vmacro02298,
vmacro02337, vmacro02740, vmacro02866, vmacro02936, vmacro02970, vmacro02971, vmacro02974, vmacro02975, vmacro02976, vmacro02989, vmacro03294, vmacro03376, vmacro03411, vmacro03419, vmacro03463, vmacro03714, vmacro03715, vmacro03717, vmacro03718, vmacro03722, vmacro03723, vmacro03729, vmacro03731, vmacro03732, vmacro03751,
vmacro03754, vmacro03755, vmacro03758, vmacro03759, vmacro03760, vmacro03761, vmacro03763, vmacro03765, vmacro03766, vmacro03771, vmacro03775, vmacro03918, vmacro04104, vmacro04106, vmacro04161, vmacro04555, vmacro04779, vmacro04834, vmacro04979, vmacro05081, vmacro05263, vmacro05315, vmacro05521, vmacro05522, vmacro05588,
vmacro05623, vmacro05643, vmacro05644, vmacro05646, vmacro05650, vmacro05679, vmacro05720, vmacro05722, vmacro05723, vmacro05783, vmacro05830, vmacro05850, vmacro06041, vmacro06056, vmacro06152, vmacro06311, vmacro06426, vmacro06499, vmacro06518, vmacro06549, vmacro06550, vmacro06551, vmacro06552, vmacro06556, vmacro06557,
vmacro06595, vmacro06816, vmacro06979, vmacro07129, vmacro07223, vmacro07233, vmacro07310, vmacro07428, vmacro07591, vmacro07682, vmacro07796, vmacro07811, vmacro07889, vmacro08001, vmacro08007, vmacro08014, vmacro08141, vmacro08142, vmacro08178, vmacro08239, vmacro08381, vmacro08498, vmacro08663, vmacro08778, vmacro08812,
vmacro08852, vmacro08949, vmacro08961, vmacro08980, vmacro09055, vmacro09144, vmacro09198, vmacro09208, vmacro09221, vmacro09347, vmacro09371, vmacro09404, vmacro09576, vmacro09578, vmacro09582, vmacro09585, vmacro09586, vmacro09588, vmacro09772, vmacro09773, vmacro10025, vmacro10251, vmacro10267, vmacro10356, vmacro10578,
vmacro10587, vmacro10588, vmacro10590, vmacro10591, vmacro10593, vmacro10594, vmacro10654, vmacro10671, vmacro10937, vmacro11053, vmacro11219, vmacro11377, vmacro11427, vmacro11457, vmacro11458, vmacro11515, vmacro11597, vmacro11605, vmacro11606, vmacro11608, vmacro11693, vmacro11694, vmacro11712, vmacro11738, vmacro11793,
vmacro11795, vmacro11796, vmacro11798, vmacro11799, vmacro11800, vmacro11802, vmacro11803, vmacro11809, vmacro11884, vmacro11919, vmacro11950, vmacro12025, vmacro12206, vmacro12310, vmacro12397, vmacro12440, vmacro12477, vmacro12480, vmacro12482, vmacro12624, vmacro12705, vmacro12706, vmacro12837, vmacro12838, vmacro12839,
vmacro12840, vmacro12913, vmacro12960, vmacro13271, vmacro13275, vmacro13410, vmacro13552, vmacro13622, vmacro13823, vmacro13824, vmacro14001, vmacro14148, vmacro14154, vmacro14217, vmacro14237, vmacro14556, vmacro14735, vmacro14890, vmacro15045, vmacro15209, vmacro15533, vmacro15534, vmacro15571, vmacro15572, vmacro15592,
vmacro15837, vmacro15838, vmacro15849, vmacro15850, vmacro15866, vmacro15894, vmacro16260, vmacro16350, vmacro16371, vmacro16437, vmacro16440, vmacro16610, vmacro16630, vmacro16669, vmacro16845, vmacro17214, vmacro17249, vmacro17270, vmacro17326, vmacro17334, vmacro17765, vmacro17766, vmacro17846, vmacro17847, vmacro17923,
vmacro17996, vmacro18279, vmacro18386, vmacro18387, vmacro18388, vmacro18390, vmacro18528, vmacro18536, vmacro18582, vmacro18583, vmacro18727, vmacro18783, vmacro18801, vmacro18811, vmacro18812, vmacro18835, vmacro18837, vmacro19068, vmacro19069, vmacro19263, vmacro19299, vmacro19914, vmacro20037, vmacro20038, vmacro20065,
vmacro20148, vmacro20150, vmacro20151, vmacro20245, vmacro20247, vmacro20249, vmacro20252, vmacro20287, vmacro20364, vmacro20385, vmacro20411, vmacro20415, vmacro20416, vmacro20494, vmacro20500, vmacro20526, vmacro20540, vmacro20606, vmacro20745, vmacro20768, vmacro20918, vmacro21019, vmacro21074, vmacro21081, vmacro21122,
vmacro21142, vmacro21150, vmacro21151, vmacro21380, vmacro21391, vmacro21468, vmacro21479, vmacro21482, vmacro21561, vmacro21791, vmacro21793, vmacro21801, vmacro21845, vmacro21867, vmacro22166, vmacro22252, vmacro22267, vmacro22377, vmacro22378, vmacro22381, vmacro22479, vmacro22481, vmacro22483, vmacro22587, vmacro22642,
vmacro22643, vmacro22644, vmacro22645, vmacro22772, vmacro22874, vmacro22875, vmacro22938, vmacro22971, vmacro23096, vmacro23283, vmacro23303, vmacro23305, vmacro23414, vmacro23478, vmacro23512, vmacro23516

Identifier: 50.2.7
Parent bin: Enzyme classification > EC_2 transferases
